Ligand: SFRP1
Organism: Gallus gallus
Protein name: Secreted frizzled-related protein 1

Receptors in cell-cell communication lists:
1. FZD2 (Frizzled-2 (Fragment)): listed by ConnectomeDB2025; inferred from the human pair; PMID 16172602